A KEGG organism pathway
Organism: Muriicola soli (Prokaryotes > Bacteria > Bacteroidota > Muriicola)
Projected from a reference pathway through KEGG orthologs, so not all of it need apply to this organism.

Genes:
  EQY75_07235: SDR family oxidoreductase [K04708; EC 1.1.1.102]
  hutH (EQY75_00945): histidine ammonia-lyase [K01745; EC 4.3.1.3]

The pathway described above: Cornified envelope formation - Muriicola soli
KEGG pathway mur04382
Class: Organismal Systems > Development and regeneration
